One subsystem of AGORA2 Selenomonas ruminantium AC2024, a genome-scale metabolic model of Selenomonas ruminantium AC2024, version 2.01: 18 reactions and 21 genes.

1. Deoxyribokinase, EC 2.7.1.15
   ATP + 2-deoxy-D-ribose → 2-deoxy-D-ribose 5-phosphate(2-) + ADP + H+  (cytosol)
   Genes: g.242786.CDS.1480

2. 2-Deoxy-D-ribose-5-phosphate acetaldehyde-lyase, EC 4.1.2.4
   2-deoxy-D-ribose 5-phosphate(2-) ⇌ Acetaldehyde + Glyceraldehyde 3-phosphate  (cytosol)
   Genes: g.242786.CDS.837

3. 2-dehydro-3-deoxy-D-gluconate-6-phosphate, EC 4.1.2.14
   2-Dehydro-3-deoxy-D-gluconate 6-phosphate ⇌ Glyceraldehyde 3-phosphate + Pyruvate  (cytosol)
   Genes: g.242786.CDS.1970 and g.242786.CDS.1970

4. Transketolase, EC 2.2.1.1
   alpha-D-Ribose 5-phosphate + D-xylulose 5-phosphate(2-) ⇌ Glyceraldehyde 3-phosphate + Sedoheptulose 7-phosphate  (cytosol)
   Genes: g.242786.CDS.2281

5. Transketolase, EC 2.2.1.1
   D-Erythrose 4-phosphate + D-xylulose 5-phosphate(2-) ⇌ D-Fructose 6-phosphate + Glyceraldehyde 3-phosphate  (cytosol)
   Genes: g.242786.CDS.2281

6. ATPSedoheptulose 7-phosphate 1-phosphotransferase, EC 2.7.1.11
   ATP + Sedoheptulose 7-phosphate → ADP + H+ + Sedoheptulose 1,7-bisphosphate  (cytosol)
   Genes: g.242786.CDS.595 or g.242786.CDS.1074 or g.242786.CDS.891

7. Sedoheptulose 1,7-bisphosphate D-glyceraldehyde-3-phosphate-lyase, EC 4.1.2.13
   Sedoheptulose 1,7-bisphosphate ⇌ Dihydroxyacetone phosphate + D-Erythrose 4-phosphate  (cytosol)
   Genes: g.242786.CDS.1208

8. 2-Deoxy-D-Ribose 1-Phosphate 1, 5-Phosphomutase Ec:5.4.2.7
   2-Deoxy-D-ribose 1-phosphate ⇌ 2-deoxy-D-ribose 5-phosphate(2-)  (cytosol)
   Genes: g.242786.CDS.865

9. gluconokinase, EC 2.7.1.12
   ATP + D-gluconate → 6-Phospho-D-gluconate + ADP + H+  (cytosol)
   Genes: g.242786.CDS.434 or g.242786.CDS.434

10. Phosphogluconate Dehydrogenase, EC 1.1.1.351, 1.1.1.44
   6-Phospho-D-gluconate + NADP+ → CO2 + NADPH + D-ribulose 5-phosphate(2-)  (cytosol)
   Genes: g.242786.CDS.56

11. Ribulose 5-Phosphate 3-Epimerase, EC 5.1.3.1
   D-ribulose 5-phosphate(2-) ⇌ D-xylulose 5-phosphate(2-)  (cytosol)
   Genes: g.242786.CDS.1217 or (g.242786.CDS.954 or g.242786.CDS.1857 or g.242786.CDS.1786)

12. Ribose-5-Phosphate Isomerase, EC 5.3.1.6
   alpha-D-Ribose 5-phosphate ⇌ D-ribulose 5-phosphate(2-)  (cytosol)
   Genes: g.242786.CDS.802 or g.242786.CDS.2132

13. phosphogluconate dehydrogenase, NAD-dependent
   6-Phospho-D-gluconate + NAD+ → CO2 + NADH + D-ribulose 5-phosphate(2-)  (cytosol)
   Genes: g.242786.CDS.56

14. Phosphopentomutase, EC 5.4.2.-, 5.4.2.2, 5.4.2.7
   alpha-D-Ribose 1-phosphate ⇌ alpha-D-Ribose 5-phosphate  (cytosol)
   Genes: g.242786.CDS.865 or g.242786.CDS.1038

15. Phosphoribosylpyrophosphate Synthetase, EC 2.7.6.1
   ATP + alpha-D-Ribose 5-phosphate ⇌ AMP + H+ + 5-Phospho-alpha-D-ribose 1-diphosphate  (cytosol)
   Genes: g.242786.CDS.2121

16. Ribokinase, EC 2.7.1.15
   ATP + D-ribose → ADP + H+ + alpha-D-Ribose 5-phosphate  (cytosol)
   Genes: g.242786.CDS.1480

17. D-Ribulokinase, EC 2.7.1.47
   ATP + D-ribulose → ADP + H+ + D-ribulose 5-phosphate(2-)  (cytosol)
   Genes: g.242786.CDS.323 or g.242786.CDS.386

18. L-ribulokinase (L-ribulose), EC 2.7.1.16
   ATP + L-Ribulose → ADP + H+ + L-Ribulose 5-phosphate  (cytosol)
   Genes: g.242786.CDS.323

Genes: g.242786.CDS.1480, g.242786.CDS.837, g.242786.CDS.1970, g.242786.CDS.1208, g.242786.CDS.56, g.242786.CDS.434, g.242786.CDS.595, g.242786.CDS.1074, g.242786.CDS.891, g.242786.CDS.865, g.242786.CDS.1038, g.242786.CDS.2121, g.242786.CDS.323, g.242786.CDS.386, g.242786.CDS.1217, g.242786.CDS.954, g.242786.CDS.1857, g.242786.CDS.1786, g.242786.CDS.802, g.242786.CDS.2132, g.242786.CDS.2281

Subsystem: Pentose phosphate pathway